MapMan bin: RNA biosynthesis > DNA-dependent RNA polymerase (Pol) complexes
Species: Malus domestica
Database: MapMan bin assignment (PLAZA 5.0)
Identifier: 15.1
Parent bin: RNA biosynthesis
Child terms with annotated genes: RNA biosynthesis > DNA-dependent RNA polymerase (Pol) complexes > Pol I catalytic components (2); RNA biosynthesis > DNA-dependent RNA polymerase (Pol) complexes > Pol II catalytic components (5); RNA biosynthesis > DNA-dependent RNA polymerase (Pol) complexes > Pol III catalytic components (3); RNA biosynthesis > DNA-dependent RNA polymerase (Pol) complexes > Pol IV catalytic components (3); RNA biosynthesis > DNA-dependent RNA polymerase (Pol) complexes > Pol V catalytic components (4); RNA biosynthesis > DNA-dependent RNA polymerase (Pol) complexes > Pol I-V shared regulatory components (38)

RNA biosynthesis > DNA-dependent RNA polymerase (Pol) complexes > Pol I catalytic components (2):
- MD12G1066600
- MD08G1237100

RNA biosynthesis > DNA-dependent RNA polymerase (Pol) complexes > Pol II catalytic components (5):
- MD02G1123200
- MD02G1123400
- MD05G1313100
- MD10G1295300
- MD15G1237200

RNA biosynthesis > DNA-dependent RNA polymerase (Pol) complexes > Pol III catalytic components (3):
MD14G1029000, MD03G1106800, MD09G1157000

RNA biosynthesis > DNA-dependent RNA polymerase (Pol) complexes > Pol IV catalytic components (3):
MD08G1057300, MD04G1068800, MD15G1040100

RNA biosynthesis > DNA-dependent RNA polymerase (Pol) complexes > Pol V catalytic components (4):
MD02G1287600, MD07G1039700, MD15G1040100, MD08G1057300

RNA biosynthesis > DNA-dependent RNA polymerase (Pol) complexes > Pol I-V shared regulatory components (38):
MD00G1170800, MD01G1023800, MD02G1080800, MD02G1093900, MD03G1174900, MD04G1053300, MD05G1050000, MD05G1057600, MD05G1071600, MD05G1087400, MD05G1363300, MD06G1233600, MD06G1239600, MD07G1036700, MD09G1242800, MD10G1057300, MD10G1078400, MD10G1083600, MD10G1096200, MD10G1340900, MD11G1193000, MD12G1011200, MD12G1077100, MD12G1081300, MD13G1156200,
MD13G1206500, MD13G1206600, MD14G1070900, MD14G1071000, MD14G1084600, MD14G1240400, MD14G1245600, MD15G1329500, MD15G1331500, MD16G1157100, MD16G1207700, MD16G1207800, MD17G1234800
